Organism: Halanaerobium salsuginis. Proteins placed by automatic annotation (unreviewed entries).

Member: aldose 1-epimerase (EC 5.1.3.3). Genes: SAMN02983006_01230 (A0A1I4HXH4)
  alpha-D-glucose = beta-D-glucose [RHEA:10264]

Pathway: hexose metabolism (carbohydrate metabolism) in Halanaerobium salsuginis.
